UDP-N-acetyl-alpha-D-glucosamine biosynthesis in Guyparkeria halophila

Class: Nucleotide-sugar biosynthesis. Proteins placed by automatic annotation (unreviewed entries).

Sub-pathway: UDP-N-acetyl-alpha-D-glucosamine from N-acetyl-alpha-D-glucosamine 1-phosphate
Step 1 of 1: UDP-N-acetylglucosamine diphosphorylase (EC 2.7.7.23); glucosamine-1-phosphate N-acetyltransferase (EC 2.3.1.157). Genes: glmU (GM160_11505, A0A6I6CZ04)
  N-acetyl-alpha-D-glucosamine 1-phosphate + UTP + H(+) = UDP-N-acetyl-alpha-D-glucosamine + diphosphate [RHEA:13509]
  alpha-D-glucosamine 1-phosphate + acetyl-CoA = N-acetyl-alpha-D-glucosamine 1-phosphate + CoA + H(+) [RHEA:13725]
